Lipoprotein biosynthesis (signal peptide cleavage) in Pseudomonas laurylsulfatiphila

Class: Protein modification. Proteins placed by automatic annotation (unreviewed entries).

Other members. Genes: lspA (CD175_28650, A0A2S6FDU4)
